Threonine and Lysine Metabolism in Planktothrix tepida PCC 9214
Subsystem of EMBL GEMs Planktothrix tepida PCC 9214, a genome-scale metabolic model of Planktothrix tepida PCC 9214. It holds 11 reactions and 13 genes.
The model file names no subsystems; reactions are grouped by the subsystem or pathway that their identifiers have in BiGG, VMH, KEGG or MetaCyc, so a group may be only a fragment of its pathway.

reaction | equation | compartment | EC | gene rule | PMID
Aspartate kinase | L-Aspartate + ATP <=> 4-Phospho-L-aspartate + ADP | cytosol | 2.7.2.4 | WP_072721949.1 | -
Dihydrodipicolinate synthase | L-Aspartate 4-semialdehyde + Pyruvate => 2,3-Dihydrodipicolinate + H+ + 2 H2O | cytosol | - | WP_072718033.1 or WP_072722012.1 | -
Dihydrodipicolinate reductase (NADPH) | 2,3-Dihydrodipicolinate + H+ + NADPH => NADP+ + 2,3,4,5-Tetrahydrodipicolinate | cytosol | 1.3.1.26 | WP_072717128.1 | -
Tetrahydrodipicolinate succinylase | H2O + Succinyl-CoA + 2,3,4,5-Tetrahydrodipicolinate => CoA + N-Succinyl-2-L-amino-6-oxoheptanedioate | cytosol | 2.3.1.117 | WP_072720007.1 | -
Succinyldiaminopimelate transaminase | 2-Oxoglutarate + N-Succinyl-LL-2,6-diaminoheptanedioate <=> L-Glutamate + N-Succinyl-2-L-amino-6-oxoheptanedioate | cytosol | 2.6.1.17 | WP_072718101.1 or WP_072720614.1 | -
Homoserine kinase | ATP + L-Homoserine => ADP + H+ + O-Phospho-L-homoserine | cytosol | 2.7.1.39 | WP_072718316.1 | -
Threonine synthase | H2O + O-Phospho-L-homoserine => Phosphate + L-Threonine | cytosol | 4.2.3.1 | WP_072718030.1 or WP_072718704.1 | -
Succinyl-diaminopimelate desuccinylase | H2O + N-Succinyl-LL-2,6-diaminoheptanedioate => LL-2,6-Diaminoheptanedioate + Succinate | cytosol | 3.5.1.18 | - | -
Diaminopimelate epimerase | LL-2,6-Diaminoheptanedioate <=> Meso-2,6-Diaminoheptanedioate | cytosol | 5.1.1.7 | WP_072721961.1 | -
Diaminopimelate decarboxylase | Meso-2,6-Diaminoheptanedioate + H+ => CO2 + L-Lysine | cytosol | 4.1.1.20 | WP_072719028.1 | -
Lysine decarboxylase | H+ + L-Lysine => 1,5-Diaminopentane + CO2 | cytosol | 4.1.1.18 | WP_072718225.1 | -

Genes: WP_072721949.1, WP_072719028.1, WP_072721961.1, WP_072717128.1, WP_072718033.1, WP_072722012.1, WP_072718316.1, WP_072718225.1, WP_072718101.1, WP_072720614.1, WP_072720007.1, WP_072718030.1, WP_072718704.1